AGORA2 Enterococcus caccae ATCC BAA 1240: Phenylalanine metabolism
Organism: Enterococcus caccae ATCC BAA 1240
11 reactions and 15 genes.

1. 3-deoxy-D-arabino-heptulosonate 7-phosphate synthetase (DDPA), EC 4.1.2.15
   D-Erythrose 4-phosphate + H2O + Phosphoenolpyruvate → 2-Dehydro-3-deoxy-D-arabino-heptonate 7-phosphate + phosphate  (cytosol)
   Genes: unknown gene and g.30368.CDS.67 and g.30368.CDS.508

2. 3-dehydroquinate synthase (DHQS), EC 4.2.3.4
   2-Dehydro-3-deoxy-D-arabino-heptonate 7-phosphate → 3-Dehydroquinate + phosphate  (cytosol)
   Genes: g.30368.CDS.195

3. 3-dehydroquinate dehydratase, irreversible (DHQTi), EC 4.2.1.10
   3-Dehydroquinate → 3-Dehydroshikimate + H2O  (cytosol)
   Genes: g.30368.CDS.1967

4. shikimate dehydrogenase (SHK3Dr), EC 1.1.1.25
   3-Dehydroshikimate + H+ + NADPH ⇌ NADP+ + Shikimate  (cytosol)
   Genes: g.30368.CDS.573 or g.30368.CDS.1367

5. shikimate kinase (SHKK), EC 2.7.1.71
   ATP + Shikimate → ADP + H+ + Shikimate 5-phosphate  (cytosol)
   Genes: 1158612.4.943_1.peg

6. 3-phosphoshikimate 1-carboxyvinyltransferase (PSCVT), EC 2.5.1.19
   Phosphoenolpyruvate + Shikimate 5-phosphate ⇌ 5-O-(1-Carboxyvinyl)-3-phosphoshikimate + phosphate  (cytosol)
   Genes: 1158612.4.944.peg

7. chorismate synthase (CHORS), EC 4.2.3.5
   5-O-(1-Carboxyvinyl)-3-phosphoshikimate → chorismate + phosphate  (cytosol)
   Genes: 1158612.4.946_9.peg

8. chorismate mutase (CHORM), EC 5.4.99.5
   chorismate → Prephenate  (cytosol)
   Genes: 1158612.4.2923_10.peg

9. L-arogenate:2-oxoglutarate aminotransferase (LARGNAT), EC 2.6.1.57
   L-Arogenate + Oxaloacetate ⇌ L-aspartate + Prephenate  (cytosol)
   Genes: 1158612.4.1008_20.peg or 1158612.4.1256_21.peg or 1158612.4.1967_21.peg or 1158612.4.2082_21.peg

10. prephenate dehydratase (PPNDH), EC 4.2.1.51
   H+ + Prephenate → CO2 + H2O + keto-phenylpyruvate  (cytosol)
   Genes: 1158612.4.942_13.peg

11. Phenylalanine Transaminase (PHETA1), EC 2.6.1.1, 2.6.1.42, 2.6.1.5, 2.6.1.57, 2.6.1.58, 2.6.1.9
   2-Oxoglutarate + L-phenylalanine ⇌ L-glutamate + keto-phenylpyruvate  (cytosol)
   Genes: 1158612.4.1008_20.peg or 1158612.4.1256_21.peg or 1158612.4.1967_21.peg or 1158612.4.2082_21.peg

Genes: 1158612.4.2923_10.peg, 1158612.4.946_9.peg, g.30368.CDS.67, g.30368.CDS.508, g.30368.CDS.195, g.30368.CDS.1967, 1158612.4.1008_20.peg, 1158612.4.1256_21.peg, 1158612.4.1967_21.peg, 1158612.4.2082_21.peg, 1158612.4.942_13.peg, 1158612.4.944.peg, g.30368.CDS.573, g.30368.CDS.1367, 1158612.4.943_1.peg